mRNA Editing: C to U Conversion

Organism: Sus scrofa
Source: Reactome R-SSC-72200; GO: cytidine to uridine editing (GO:0016554)

Inferred computationally, by protein orthology, from the curated human pathway; names of forms and residue numbers follow that pathway's proteins.

PMID: 12683974, 11072063, 11092837, 12446660

Part of: mRNA Editing
Contains the pathways:
- Formation of the Editosome

Steps:

Step 1: C4 deamination of cytidine
Inputs: H2O + Editosome for C to U editing
Outputs: C to U edited ApoB RNA:Editosome complex + NH3
Compartment: nucleoplasm
Catalyst: APOBEC1(APOBEC2,3A,3B,3C,3H,4), cytidine deaminase activity (active unit: APOBEC1) (EC 3.5.4.5)
Where:
  Editosome for C to U editing = complex of APOBEC1(APOBEC2,3A,3B,3C,3H,4), Stem-looped mRNA:ACF complex
  APOBEC1(APOBEC2,3A,3B,3C,3H,4) = any of APOBEC1, APOBEC2, A0A8D1IP51, A0A287A3I4, APOBEC4
  Stem-looped mRNA:ACF complex = complex of A1CF, Stem-looped mRNA
  C to U edited ApoB RNA:Editosome complex = complex of C to U edited ApoB RNA, APOBEC1(APOBEC2,3A,3B,3C,3H,4), A1CF
PMID: 11718896, 8208612
Follows, from another pathway: Binding of APOBEC-1 to form editosome (in Formation of the Editosome)

Members (sub-pathways included) (6): A0A287A3I4, A0A8D1IP51, A1CF, APOBEC1, APOBEC2, APOBEC4